L-methionine biosynthesis via de novo pathway in Pseudomonas syringae pv. tomato str. DC3000

Class: Amino-acid biosynthesis. Proteins placed by automatic annotation (unreviewed entries).

Sub-pathway: L-homocysteine from O-succinyl-L-homoserine
Step 1 of 1. Genes: metZ (PSPTO_3810, Q87YI7)
  O-succinyl-L-homoserine + hydrogen sulfide = L-homocysteine + succinate [RHEA:27826]

Sub-pathway: L-homoserine from L-aspartate
Step 1 of 3: aspartate kinase (EC 2.7.2.4). Genes: PSPTO_1843 (Q885I9)
  L-aspartate + ATP = 4-phospho-L-aspartate + ADP [RHEA:23776]
Step 2 of 3: aspartate-semialdehyde dehydrogenase (EC 1.2.1.11). Genes: asd-1 (PSPTO_2176, Q884B9)
  L-aspartate 4-semialdehyde + phosphate + NADP(+) = 4-phospho-L-aspartate + NADPH + H(+) [RHEA:24284]
Step 3 of 3: homoserine dehydrogenase (EC 1.1.1.3). Genes: hom (PSPTO_1480, Q886U6)
  L-homoserine + NAD(+) = L-aspartate 4-semialdehyde + NADH + H(+) [RHEA:15757]

Sub-pathway: L-methionine from L-homocysteine (MetH route)
Step 1 of 1: methionine synthase (EC 2.1.1.13). Genes: metH (PSPTO_2732, Q881Z7)
  (6S)-5-methyl-5,6,7,8-tetrahydrofolate + L-homocysteine = (6S)-5,6,7,8-tetrahydrofolate + L-methionine [RHEA:11172]
